L-phenylalanine biosynthesis in Amycolatopsis methanolica 239

Class: Amino-acid biosynthesis. Proteins placed by automatic annotation (unreviewed entries).

Sub-pathway: phenylpyruvate from prephenate
Step 1 of 1: prephenate dehydratase (EC 4.2.1.51). Genes: pheA (AMETH_0203, A0A076MN44)
  prephenate + H(+) = 3-phenylpyruvate + CO2 + H2O [RHEA:21648]
